Benzoate degradation - Pseudomonas beijingensis
KEGG pathway pbej00362
Organism: Pseudomonas beijingensis (Prokaryotes > Bacteria > other Gammaproteobacteria > Pseudomonas)
Projected from a reference pathway through KEGG orthologs, so not all of it need apply to this organism.
Only part of this genome's gene assignments is listed here.
Class: Metabolism > Xenobiotics biodegradation and metabolism

## Catechol ortho-cleavage, catechol => 3-oxoadipate (module M00568, complete in this genome)
1) Catechol => cis,cis-Muconate. Catechol + Oxygen <=> cis,cis-Muconate (R00817, EC 1.13.11.1). Catalysed by catechol 1,2-dioxygenase: catA (PSH84_16140).
2) cis,cis-Muconate <=> (S)-5-Oxo-2,5-dihydrofuran-2-acetate. Reaction R06989.
3) (S)-5-Oxo-2,5-dihydrofuran-2-acetate <=> 2-Oxo-2,3-dihydrofuran-5-acetate (R06990, EC 5.3.3.4). Catalysed by muconolactone D-isomerase: catC (PSH84_16135).
4) 2-Oxo-2,3-dihydrofuran-5-acetate => 3-Oxoadipate. Reaction R02991.

## Further reactions
- Cyclohexane-1-carboxylate => trans-4-Hydroxycyclohexanecarboxylate. Cyclohexane-1-carboxylate + 2 Reduced ferredoxin + Oxygen + 2 H+ <=> trans-4-Hydroxycyclohexanecarboxylate + 2 Oxidized ferredoxin + H2O (R13327, EC 1.14.15.40). Catalysed by ferredoxin, 2Fe-2S: fdx (PSH84_09625).
- 4-Hydroxy-2-oxopentanoate => Acetaldehyde + Pyruvate. Acetaldehyde + Pyruvate <=> 4-Hydroxy-2-oxopentanoate (R00750, EC 4.1.3.39). Catalysed by 4-hydroxy 2-oxovalerate aldolase: dmpG (PSH84_15840).
- 3-Oxoadipyl-CoA => Succinyl-CoA + Acetyl-CoA. Succinyl-CoA + Acetyl-CoA <=> CoA + 3-Oxoadipyl-CoA (R00829, EC 2.3.1.16, 2.3.1.174). Catalysed by acetyl-CoA acyltransferase: fadA (PSH84_13965); 3-oxoadipyl-CoA thiolase: pcaF (PSH84_11320).
- 3,4-Dihydroxybenzoate => 3-Carboxy-cis,cis-muconate. 3,4-Dihydroxybenzoate + Oxygen <=> 3-Carboxy-cis,cis-muconate (R01631, EC 1.13.11.3). Catalysed by protocatechuate 3,4-dioxygenase, alpha subunit: pcaG (PSH84_11330); protocatechuate 3,4-dioxygenase, beta subunit: pcaH (PSH84_11325).
- 4-Hydroxybenzoate <=> 3,4-Dihydroxybenzoate. 4-Hydroxybenzoate + Oxygen + NADPH + H+ <=> 3,4-Dihydroxybenzoate + NADP+ + H2O (R01298, EC 1.14.13.2). Catalysed by p-hydroxybenzoate 3-monooxygenase: pobA (PSH84_10935).
- 4-Hydroxybenzoyl-CoA => 4-Hydroxybenzoate. 4-Hydroxybenzoyl-CoA + H2O <=> 4-Hydroxybenzoate + CoA (R01301, EC 3.1.2.23). Catalysed by 4-hydroxybenzoyl-CoA thioesterase: ybgC (PSH84_02555).
- 3-Hydroxypimeloyl-CoA => 3-Oxopimeloyl-CoA. 3-Hydroxypimeloyl-CoA + NAD+ <=> 3-Oxopimeloyl-CoA + NADH + H+ (R05305, EC 1.1.1.35). Catalysed by 3-hydroxyacyl-CoA dehydrogenase / enoyl-CoA hydratase / 3-hydroxybutyryl-CoA epimerase / enoyl-CoA isomerase: fadB (PSH84_13960).
- 3-Oxopimeloyl-CoA => Glutaryl-CoA. 3-Oxopimeloyl-CoA + CoA <=> Glutaryl-CoA + Acetyl-CoA (R05586, EC 2.3.1.16). Catalysed by acetyl-CoA acyltransferase: fadA.
- Crotonoyl-CoA => (S)-3-Hydroxybutanoyl-CoA. (S)-3-Hydroxybutanoyl-CoA <=> Crotonoyl-CoA + H2O (R03026, EC 4.2.1.17). Catalysed by 3-hydroxyacyl-CoA dehydrogenase / enoyl-CoA hydratase / 3-hydroxybutyryl-CoA epimerase / enoyl-CoA isomerase: fadB.
- Acetoacetyl-CoA => Acetyl-CoA. 2 Acetyl-CoA <=> CoA + Acetoacetyl-CoA (R00238, EC 2.3.1.16, 2.3.1.9). Catalysed by acetyl-CoA C-acetyltransferase: PSH84_04880; acetyl-CoA acyltransferase: fadA.

## Modules complete in this genome
- Catechol ortho-cleavage, catechol => 3-oxoadipate (M00568)
